Vitamin B6 metabolism in Lacrimispora celerecrescens
Subsystem of [Clostridium]_celerecrescens_strain_152B_SEED_model (LuisSoares/MMinte), a genome-scale metabolic model of Lacrimispora celerecrescens. It holds 10 reactions and 13 genes.
The model file names no subsystems; reactions are grouped by the subsystem or pathway that their identifiers have in BiGG, VMH, KEGG or MetaCyc, so a group may be only a fragment of its pathway.

- H2O + NAD + D-Erythrose4-phosphate → NADH + 2 H+ + 4-Phosphoerythronate in the cytosol_0. D-erythrose 4-phosphate:NAD+ oxidoreductase (EC 1.2.1.72), encoded by fig|29354.3.peg.2257.
- H2O + O2 + Pyridoxal ⇌ H2O2 + H+ + 4-Pyridoxate in the cytosol_0. Pyridoxal:oxygen 4-oxidoreductase (EC 1.2.3.1, 1.2.3.8), encoded by RefSeq.29354.3.JPME01000047.CDS.1257.3581.fwd or RefSeq.29354.3.JPME01000004.CDS.32504.34777.fwd.
- NAD + 4-(Phosphonooxy)-threonine ⇌ NADH + H+ + 2-Amino-3-oxo-4-phosphonooxybutyrate in the cytosol_0. NAD-dependent threonine 4-phosphate dehydrogenase (EC 1.1.1.262), encoded by (RefSeq.29354.3.JPME01000010.CDS.173329.174417.rev or RefSeq.29354.3.JPME01000002.CDS.275517.276524.fwd or fig|29354.3.peg.3902 or fig|29354.3.peg.1535 or RefSeq.29354.3.JPME01000027.CDS.46510.47511.rev or fig|29354.3.peg.302) or (RefSeq.29354.3.JPME01000010.CDS.173329.174417.rev or RefSeq.29354.3.JPME01000002.CDS.275517.276524.fwd or fig|29354.3.peg.3902 or fig|29354.3.peg.1535 or RefSeq.29354.3.JPME01000027.CDS.46510.47511.rev or fig|29354.3.peg.302).
- H+ + 2-Amino-3-oxo-4-phosphonooxybutyrate → CO2 + 3-Amino-2-oxopropyl phosphate in the cytosol_0. rxn05116, encoded by RefSeq.29354.3.JPME01000010.CDS.173329.174417.rev or RefSeq.29354.3.JPME01000002.CDS.275517.276524.fwd or fig|29354.3.peg.3902 or fig|29354.3.peg.1535 or RefSeq.29354.3.JPME01000027.CDS.46510.47511.rev or fig|29354.3.peg.302.
- ATP + Pyridoxal ⇌ ADP + Pyridoxal phosphate + H+ in the cytosol_0. ATP:pyridoxal 5'-phosphotransferase (EC 2.7.1.35), encoded by fig|29354.3.peg.3301.
- H2O + 4-(Phosphonooxy)-threonine → Phosphate + 4-Hydroxy-L-threonine in the cytosol_0. O-Phospho-4-hydroxy-L-threonine phospho-lyase (adding water) (EC 4.2.3.1), encoded by fig|29354.3.peg.858 or RefSeq.29354.3.JPME01000006.CDS.141611.143095.fwd.
- ATP + Pyridoxol ⇌ ADP + H+ + Pyridoxine phosphate in the cytosol_0. ATP pyridoxine 5 phosphotransferase (EC 2.7.1.-, 2.7.1.35), encoded by fig|29354.3.peg.3301.
- ATP + PM ⇌ ADP + H+ + Pyridoxamine phosphate in the cytosol_0. ATP:pyridoxal 5'-phosphotransferase (EC 2.7.1.35), encoded by fig|29354.3.peg.3301.
- 2-Oxoglutarate + 4-(Phosphonooxy)-threonine ⇌ L-Glutamate + 2-Oxo-3-hydroxy-4-phosphobutanoate in the cytosol_0. O-Phospho-4-hydroxy-L-threonine:2-oxoglutarate aminotransferase (EC 2.6.1.52), encoded by fig|29354.3.peg.2409.
- L-Glutamine + Glyceraldehyde3-phosphate + D-Ribulose5-phosphate → H+ + 3 H2O + Pyridoxal phosphate + L-Glutamate + Phosphate in the cytosol_0. Pyridoxal 5 phosphate synthase, encoded by unknown gene.

Genes: fig|29354.3.peg.2257, RefSeq.29354.3.JPME01000010.CDS.173329.174417.rev, RefSeq.29354.3.JPME01000002.CDS.275517.276524.fwd, fig|29354.3.peg.3902, fig|29354.3.peg.1535, RefSeq.29354.3.JPME01000027.CDS.46510.47511.rev, fig|29354.3.peg.302, RefSeq.29354.3.JPME01000047.CDS.1257.3581.fwd, RefSeq.29354.3.JPME01000004.CDS.32504.34777.fwd, fig|29354.3.peg.3301, fig|29354.3.peg.858, RefSeq.29354.3.JPME01000006.CDS.141611.143095.fwd, fig|29354.3.peg.2409